Protein export - Sphingobacterium siyangense
KEGG pathway ssiy03060
Organism: Sphingobacterium siyangense (Prokaryotes > Bacteria > Bacteroidota > Sphingobacterium)
Derived from the reference map by orthology, which does not show that the pathway is active here.
Class: Genetic Information Processing > Folding, sorting and degradation

[Genes]
  secY (JVX97_00435): preprotein translocase subunit SecY [K03076]
  secE (JVX97_27120): preprotein translocase subunit SecE [K03073]
  secG (JVX97_00980): preprotein translocase subunit SecG [K03075]
  secDF (JVX97_08040): protein translocase subunit SecDF [K12257]
  yajC (JVX97_12575): preprotein translocase subunit YajC [K03210]
  yidC (JVX97_06935): membrane protein insertase YidC [K03217]
  secA (JVX97_02940): preprotein translocase subunit SecA [K03070; EC 7.4.2.8]
  JVX97_25355: hypothetical protein [K03106; EC 3.6.5.4]
  ffh (JVX97_27440): signal recognition particle protein [K03106; EC 3.6.5.4]
  ftsY (JVX97_02830): signal recognition particle-docking protein FtsY [K03110]
  JVX97_26580: twin-arginine translocase TatA/TatE family subunit [K03116]
  tatA (JVX97_06815): twin-arginine translocase TatA/TatE family subunit [K03116]
  tatC (JVX97_27345): twin-arginine translocase subunit TatC [K03118]
  lepB (JVX97_25250): signal peptidase I [K03100; EC 3.4.21.89]
  lepB (JVX97_01745): signal peptidase I [K03100; EC 3.4.21.89]
  lepB (JVX97_04670): signal peptidase I [K03100; EC 3.4.21.89]
  JVX97_27475: lipoprotein signal peptidase [K03101; EC 3.4.23.36]
  JVX97_02470: S24 family peptidase [K13280; EC 3.4.21.89]
